LDLRAD4 intronic SNP effect on COVID patients
Mus musculus pathway, WikiPathways WP4904
This pathway was inferred from Homo sapiens pathway WP4904.gpml (WP4904_r141676) with a 84.0% conversion rate.
Classified as: disease by infectious agent; disease pathway; Ebola hemorrhagic fever; rheumatoid arthritis; neurodevelopmental disorder pathway

A recent GWAS study was tweeted showing an intronic SNP in LDLRAD4 as relevant. This pathway summarizes what is known of the biological role of this gene and its proteins, in relationship to COVID positive patients.

Steps of the pathway:
- Neurodevelopmental disorders -- Ldlrad4 (PMID 31602316)
- Ldlrad4 -- Ldlrad4
- Ldlrad4 -- Nedd4 (this step inhibits [TGF-B signaling pathway]; PMID 28888937)
- Ldlrad4 -- hsa-miR-20a-5p (PMID 31819986)
- Nedd4 -- Nedd4
- Nedd4 -- [Ebola virus pathway in host]
- hsa-miR-20a-5p inhibits Atg16l1 (PMID 26165754)
- Rheumatoid arthritis -- Ldlrad4 (PMID 39870147)
- Blood pressure -- Ldlrad4 (Association based on rs8096897 being linked to systolic blood pressure; PMID 19430479)
- LDLRAD4-AS1 RNA inhibits Ldlrad4 (PMID 32111819)
- Autophagosome formation -- Atg16l1 (PMID 26165754)
- Tgfbr2:Tgfbr1 complex leads to 2xSmad2 complex (inhibited by Pmepa1:Ldlrad4 complex; PMID 24627487, 24438557, 29945215)

Gene products (7): Pmepa1, Nedd4, Ldlrad4, Smad2, Atg16l1, Tgfbr2, Tgfbr1

Linked pathways: Ebola virus pathway in host; TGF-B signaling pathway
Notes on components:
- Pmepa1: Also known as TMEPAI
- Ldlrad4: Also known as C18ORF1
References:
- Vo Nguyen TT et al. (2014) TMEPAI/PMEPA1 enhances tumorigenic activities in lung cancer cells. Cancer Sci. PMID 24438557
- Itoh S et al. (2018) TMEPAI family: involvement in regulation of multiple signalling pathways. J Biochem. PMID 29945215
- Liu Z et al. (2017) Low density lipoprotein receptor class A domain containing 4 (LDLRAD4) promotes tumorigenesis of hepatic cancer cells. Exp Cell Res. PMID 28888937
- Zarrei M et al. (2019) A large data resource of genomic copy number variation across neurodevelopmental disorders. NPJ Genom Med. PMID 31602316
- Huttlin EL et al. (2015) The BioPlex Network: A Systematic Exploration of the Human Interactome. Cell. PMID 26186194
- Song J et al. (2025) Hypomethylation of the low-density lipoprotein receptor class A domain containing 4 gene in rheumatoid arthritis. Clin Immunol. PMID 39870147
- Yrondi A et al. (2020) Association Between Side Effects and Blood microRNA Expression Levels and Their Targeted Pathways in Patients With Major Depressive Disorder Treated by a Selective Serotonin Reuptake Inhibitor, Escitalopram: A CAN-BIND-1 Report. Int J Neuropsychopharmacol. PMID 31819986
- Wang IK et al. (2015) MiR-20a-5p mediates hypoxia-induced autophagy by targeting ATG16L1 in ischemic kidney injury. Life Sci. PMID 26165754
- Levy D et al. (2009) Genome-wide association study of blood pressure and hypertension. Nat Genet. PMID 19430479
- Mo S et al. (2020) Antisense lncRNA LDLRAD4-AS1 promotes metastasis by decreasing the expression of LDLRAD4 and predicts a poor prognosis in colorectal cancer. Cell Death Dis. PMID 32111819
- Nakano N et al. (2014) C18 ORF1, a novel negative regulator of transforming growth factor-β signaling. J Biol Chem. PMID 24627487